A KEGG organism pathway
Organism: Prodigiosinella aquatilis (Prokaryotes > Bacteria > Enterobacteria > Prodigiosinella)
Derived from the reference map by orthology, which does not show that the pathway is active here.

[Reactions]
* 4-Maleylacetoacetate <=> 4-Fumarylacetoacetate (R03181, EC 5.2.1.2). Catalysed by maleylacetoacetate isomerase: maiA (PCO85_02230).
* Acrylamide => Acrylic acid. Acrylic acid + Ammonia <=> Acrylamide + H2O (R05551, EC 3.5.1.4). Catalysed by amidase: PCO85_18430.
* 2-Phenylacetamide => Phenylacetic acid. 2-Phenylacetamide + H2O <=> Phenylacetic acid + Ammonia (R02540, EC 3.5.1.4). Catalysed by amidase: PCO85_18430.

This pathway is Styrene degradation - Prodigiosinella aquatilis.
KEGG pathway prod00643
Class: Metabolism > Xenobiotics biodegradation and metabolism
